UDP-alpha-D-xylose biosynthesis in Arcicella rosea

Class: Nucleotide-sugar biosynthesis. Proteins placed by automatic annotation (unreviewed entries).

Other members. Genes: HNP25_001007 (A0A841EGT3)
